Carnitine biosynthesis in Podiceps cristatus

Class: Amine and polyamine biosynthesis. Proteins placed by automatic annotation (unreviewed entries).

Member: trimethyllysine dioxygenase (EC 1.14.11.8). Genes: N338_04781 (A0A094KGS1)
  N(6),N(6),N(6)-trimethyl-L-lysine + 2-oxoglutarate + O2 = (3S)-3-hydroxy-N(6),N(6),N(6)-trimethyl-L-lysine + succinate + CO2 [RHEA:14181]
